MapMan bin: Chromatin organisation > nucleosome remodeling > SWI/SNF chromatin remodeling complexes > plant-specific components > component LFR
Species: Quercus lobata
Database: MapMan bin assignment (PLAZA 5.0)
Identifier: 12.4.1.3.1
Parent bin: Chromatin organisation > nucleosome remodeling > SWI/SNF chromatin remodeling complexes > plant-specific components

Genes assigned to this bin (1):
- LFR (ARM repeat superfamily protein)
